L-histidine biosynthesis in Mikania micrantha

Class: Amino-acid biosynthesis. Proteins placed by automatic annotation (unreviewed entries).

Sub-pathway: L-histidine from 5-phospho-alpha-D-ribose 1-diphosphate
Step 1 of 9: ATP phosphoribosyltransferase (EC 2.4.2.17). Genes: E3N88_39036 (A0A5N6LVM9), E3N88_39014 (A0A5N6LVS7), E3N88_35270 (A0A5N6M0G2)
  1-(5-phospho-beta-D-ribosyl)-ATP + diphosphate = 5-phospho-alpha-D-ribose 1-diphosphate + ATP [RHEA:18473]
Step 3 of 9: phosphoribosyl-AMP cyclohydrolase (EC 3.5.4.19); phosphoribosyl-ATP diphosphatase (EC 3.6.1.31). Genes: E3N88_27904 (A0A5N6MXZ7), E3N88_27841 (A0A5N6MYX6)
  1-(5-phospho-beta-D-ribosyl)-5'-AMP + H2O = 1-(5-phospho-beta-D-ribosyl)-5-[(5-phospho-beta-D-ribosylamino)methylideneamino]imidazole-4-carboxamide [RHEA:20049]
  1-(5-phospho-beta-D-ribosyl)-ATP + H2O = 1-(5-phospho-beta-D-ribosyl)-5'-AMP + diphosphate + H(+) [RHEA:22828]
Step 5 of 9: imidazole glycerol-phosphate synthase (EC 4.3.2.10); glutaminase (EC 3.5.1.2). Genes: E3N88_15303 (A0A5N6NXA4)
  5-[(5-phospho-1-deoxy-D-ribulos-1-ylimino)methylamino]-1-(5-phospho-beta-D-ribosyl)imidazole-4-carboxamide + L-glutamine = D-erythro-1-(imidazol-4-yl)glycerol 3-phosphate + 5-amino-1-(5-phospho-beta-D-ribosyl)imidazole-4-carboxamide + L-glutamate + H(+) [RHEA:24793]
  L-glutamine + H2O = L-glutamate + NH4(+) [RHEA:15889]
Step 6 of 9: imidazoleglycerol-phosphate dehydratase (EC 4.2.1.19). Genes: E3N88_00322 (A0A5N6PZH9)
  D-erythro-1-(imidazol-4-yl)glycerol 3-phosphate = 3-(imidazol-4-yl)-2-oxopropyl phosphate + H2O [RHEA:11040]
Step 8 of 9: histidinol-phosphatase (EC 3.1.3.15). Genes: E3N88_27692 (A0A5N6MXY7)
  L-histidinol phosphate + H2O = L-histidinol + phosphate [RHEA:14465]
Step 9 of 9: histidinol dehydrogenase (EC 1.1.1.23). Genes: E3N88_13484 (A0A5N6P8Q8)
  L-histidinol + 2 NAD(+) + H2O = L-histidine + 2 NADH + 3 H(+) [RHEA:20641]
